EMBL GEMs Listeria floridensis FSL S10 1187: Valine, leucine, and isoleucine metabolism
Organism: Listeria floridensis FSL S10 1187
12 reactions and 10 genes.
The model file names no subsystems; reactions are grouped by the subsystem or pathway that their identifiers have in BiGG, VMH, KEGG or MetaCyc, so a group may be only a fragment of its pathway.

reaction | equation | compartment | EC | gene rule | PMID
ACLS: Acetolactate synthase | H+ + 2 Pyruvate → (S)-2-Acetolactate + CO2 | cytosol | 2.2.1.6 | WP_036097261.1 or (WP_036098449.1 and WP_036098451.1) | -
DHAD1: Dihydroxy-acid dehydratase (2,3-dihydroxy-3-methylbutanoate) | (R)-2,3-Dihydroxy-3-methylbutanoate → 3-Methyl-2-oxobutanoate + H2O | cytosol | 4.2.1.9 | WP_036098452.1 | -
IPPS: 2-isopropylmalate synthase | 3-Methyl-2-oxobutanoate + Acetyl-CoA + H2O → 3-Carboxy-3-hydroxy-4-methylpentanoate + CoA + H+ | cytosol | 2.3.3.13 | WP_036098446.1 | -
IPPMIb: 2-isopropylmalate hydratase | 2-Isopropylmaleate + H2O ⇌ 3-Carboxy-3-hydroxy-4-methylpentanoate | cytosol | 4.2.1.33 | WP_036098443.1 and WP_036098444.1 | -
IPMD: 3-isopropylmalate dehydrogenase | 3-Carboxy-2-hydroxy-4-methylpentanoate + NAD+ → 3-Carboxy-4-methyl-2-oxopentanoate + H+ + NADH | cytosol | 1.1.1.85 | WP_036098445.1 | -
OMCDC: 2-Oxo-4-methyl-3-carboxypentanoate decarboxylation | 3-Carboxy-4-methyl-2-oxopentanoate + H+ → 4-Methyl-2-oxopentanoate + CO2 | cytosol | 1.1.1.85 | WP_036098445.1 (can also be spontaneous) | -
LLEUDr: L leucine dehydrogenase | H2O + L-Leucine + NAD+ ⇌ 4-Methyl-2-oxopentanoate + H+ + NADH + Ammonium | cytosol | 1.4.1.9 | - | -
IPPMIa: 3-isopropylmalate dehydratase | 3-Carboxy-2-hydroxy-4-methylpentanoate ⇌ 2-Isopropylmaleate + H2O | cytosol | 4.2.1.33 | WP_036098443.1 and WP_036098444.1 | -
THRD_L: L-threonine deaminase | L-Threonine → 2-Oxobutanoate + Ammonium | cytosol | 4.3.1.19 | WP_036098470.1 | -
ACHBS: 2-aceto-2-hydroxybutanoate synthase | 2-Oxobutanoate + H+ + Pyruvate → (S)-2-Aceto-2-hydroxybutanoate + CO2 | cytosol | 2.2.1.6 | WP_036097261.1 or (WP_036098449.1 and WP_036098451.1) | -
KARA2: Ketol-acid reductoisomerase (2-Acetolactate) | (S)-2-Aceto-2-hydroxybutanoate + H+ + NADPH ⇌ (R)-2,3-Dihydroxy-3-methylpentanoate + NADP+ | cytosol | 1.1.1.86 | WP_036098448.1 | -
DHAD2: Dihydroxy-acid dehydratase (2,3-dihydroxy-3-methylpentanoate) | (R)-2,3-Dihydroxy-3-methylpentanoate → (S)-3-Methyl-2-oxopentanoate + H2O | cytosol | 4.2.1.9 | WP_036098452.1 | -